Organism: Homo sapiens

Predicted complexes listed under this subunit:
- [this subunit], SRARP [hu.MAP2]
- [this subunit], SLC6A9, SRARP [hu.MAP3]

Subunit: SLC4A2